Organism: Tarenaya hassleriana
Source: MapMan bin assignment (PLAZA 5.0)

Genes assigned to this bin (1):
- THA.LOC104820014

MapMan bin: RNA processing > RNA surveillance > exosome complex > associated co-factor activities > SUPERKILLER (SKI) regulation complex > component SKI8/VIP3
Identifier: 16.4.1.2.6.3
Parent bin: RNA processing > RNA surveillance > exosome complex > associated co-factor activities > SUPERKILLER (SKI) regulation complex
